Target: Idh2
Organism: Mus musculus (translated from human by orthology)
Identifier: P54071
Protein name: Isocitrate dehydrogenase [NADP], mitochondrial

Regulation collected from pathway and interaction resources:
- Acat1 (Acetyl-CoA acetyltransferase, mitochondrial) inhibits Idh2 [SIGNOR; PMID 34289383]
- Cdk2 (Cyclin-dependent kinase 2) acts on Idh2 [SIGNOR; PMID 34929314]
- Flt3 inhibits Idh2 [SIGNOR, iPTMnet; PMID 34289383]
- Sirt3 (NAD-dependent protein deacetylase sirtuin-3) activates Idh2 [SIGNOR; PMID 22416140]
- Sirt5 (NAD-dependent protein deacylase sirtuin-5, mitochondrial) activates Idh2 [SIGNOR; PMID 27113762]
- Skp2 (S-phase kinase-associated protein 2) inhibits Idh2 [SIGNOR; PMID 34929314]
- Phosphorylation at Tyr107 by Flt3 [SIGNOR; PMID 34289383]
- Phosphorylation at Thr197 by Cdk2 [SIGNOR; PMID 34929314]; Ccna2 [SIGNOR; PMID 34929314]
- Acetylation at Lys413 by Acat1 [SIGNOR; PMID 34289383]
- Deacetylation at Lys413 by Sirt3 [SIGNOR; PMID 22416140]
- Binding partners, no direction known: Idh2 [DIP, HINT; PMID 23558173, 28132785, 28193778, 30131249, 32071674]